Regulon: 30084.t000010 targets
Species: Ricinus communis
Database: PlantRegMap
Method: promoter motif matches that lie in conserved elements or pass the FunTFBS conservation filter

Targets with a functional binding site (FunTFBS) (87):
27647.t000004, 28152.t000018, 28293.t000001, 28492.t000003, 28583.t000004, 28592.t000006, 28833.t000005, 28838.t000009, 28872.t000004, 28976.t000009, 29154.t000011, 29496.t000002, 29609.t000002, 29628.t000039, 29629.t000075, 29634.t000075, 29646.t000023, 29647.t000052, 29647.t000072, 29648.t000094, 29648.t000106, 29661.t000011, 29673.t000039, 29675.t000009, 29681.t000045,
29684.t000012, 29706.t000039, 29726.t000206, 29728.t000015, 29728.t000041, 29736.t000090, 29736.t000097, 29738.t000044, 29747.t000034, 29780.t000033, 29780.t000065, 29794.t000135, 29801.t000130, 29806.t000041, 29807.t000019, 29810.t000001, 29810.t000006, 29841.t000009, 29844.t000100, 29845.t000001, 29851.t000034, 29851.t000100, 29869.t000012, 29885.t000009, 29908.t000114,
29908.t000199, 29929.t000127, 29933.t000062, 29968.t000005, 29970.t000037, 30008.t000013, 30026.t000019, 30060.t000021, 30068.t000076, 30089.t000034, 30128.t000181, 30128.t000284, 30128.t000324, 30131.t000154, 30143.t000030, 30143.t000060, 30147.t000323, 30147.t000412, 30147.t000603, 30148.t000002, 30162.t000006, 30169.t000226, 30169.t000354, 30169.t000362, 30170.t000272,
30170.t000343, 30170.t000531, 30170.t000564, 30170.t000715, 30170.t000782, 30183.t000017, 30190.t000195, 30190.t000265, 30190.t000266, 30190.t000581, 30217.t000006, 30226.t000069

Targets with a motif in a conserved element (300):
27472.t000010 27504.t000038 27632.t000001 27733.t000002 27789.t000005 27798.t000033 27810.t000019 27810.t000020 27856.t000001 27887.t000002 27887.t000003 27894.t000027 27916.t000007 27953.t000003 27965.t000002 28011.t000003 28035.t000002 28037.t000001 28049.t000002 28060.t000001 28076.t000001 28076.t000009 28152.t000009 28153.t000012 28180.t000015
28202.t000006 28223.t000002 28320.t000054 28320.t000069 28324.t000004 28452.t000004 28455.t000012 28455.t000013 28492.t000008 28507.t000011 28516.t000001 28565.t000011 28567.t000002 28597.t000006 28623.t000001 28644.t000021 28694.t000028 28725.t000007 28827.t000001 28833.t000003 28872.t000003 29092.t000005 29169.t000001 29279.t000005 29333.t000015
29333.t000032 29333.t000070 29428.t000014 29584.t000001 29584.t000002 29584.t000003 29584.t000004 29586.t000026 29589.t000065 29592.t000007 29598.t000010 29598.t000030 29599.t000005 29600.t000021 29600.t000022 29603.t000001 29607.t000003 29610.t000017 29615.t000007 29625.t000043 29625.t000044 29625.t000050 29629.t000030 29633.t000035 29633.t000036
29634.t000008 29634.t000083 29634.t000094 29636.t000002 29637.t000040 29640.t000009 29644.t000013 29644.t000014 29647.t000084 29647.t000102 29647.t000108 29648.t000111 29650.t000010 29657.t000025 29661.t000008 29669.t000029 29669.t000052 29673.t000041 29680.t000046 29681.t000048 29682.t000007 29685.t000010 29685.t000018 29686.t000030 29686.t000049
29703.t000019 29706.t000051 29709.t000030 29726.t000137 29726.t000213 29726.t000215 29729.t000092 29736.t000025 29736.t000032 29737.t000048 29737.t000057 29738.t000013 29739.t000079 29739.t000081 29739.t000167 29739.t000185 29739.t000189 29740.t000017 29742.t000046 29745.t000020 29751.t000006 29758.t000010 29765.t000019 29784.t000012 29792.t000027
29794.t000024 29794.t000041 29794.t000056 29794.t000172 29799.t000001 29799.t000015 29801.t000048 29801.t000056 29805.t000021 29805.t000026 29813.t000026 29813.t000074 29813.t000075 29814.t000002 29814.t000007 29814.t000028 29815.t000022 29818.t000001 29820.t000048 29822.t000027 29822.t000156 29826.t000007 29826.t000014 29827.t000063 29827.t000086
29838.t000029 29838.t000059 29841.t000038 29841.t000041 29842.t000023 29842.t000075 29842.t000098 29842.t000122 29842.t000149 29842.t000194 29844.t000030 29844.t000083 29848.t000012 29848.t000013 29848.t000237 29851.t000007 29851.t000058 29852.t000008 29852.t000023 29859.t000002 29866.t000011 29872.t000008 29880.t000007 29883.t000046 29883.t000060
29889.t000113 29889.t000117 29900.t000061 29900.t000074 29901.t000006 29904.t000003 29904.t000018 29904.t000169 29908.t000004 29908.t000070 29908.t000134 29908.t000160 29908.t000224 29908.t000228 29908.t000252 29908.t000300 29912.t000163 29912.t000185 29912.t000214 29912.t000276 29929.t000003 29929.t000067 29929.t000090 29929.t000168 29929.t000232
29929.t000261 29938.t000028 29950.t000039 29955.t000006 29968.t000030 29970.t000014 29976.t000019 29981.t000016 29983.t000090 29983.t000151 29986.t000036 29986.t000037 30026.t000016 30026.t000035 30026.t000051 30026.t000055 30039.t000001 30054.t000017 30054.t000032 30055.t000022 30055.t000098 30055.t000099 30055.t000102 30072.t000008 30072.t000060
30073.t000109 30074.t000058 30075.t000053 30076.t000231 30076.t000232 30076.t000268 30078.t000128 30079.t000002 30089.t000027 30099.t000053 30111.t000003 30114.t000018 30128.t000042 30128.t000077 30128.t000318 30131.t000179 30131.t000261 30131.t000353 30131.t000361 30135.t000001 30138.t000162 30138.t000205 30138.t000213 30142.t000031 30146.t000001
30146.t000032 30146.t000077 30146.t000093 30147.t000123 30147.t000282 30147.t000458 30147.t000548 30147.t000556 30147.t000577 30147.t000682 30147.t000702 30147.t000783 30148.t000004 30148.t000012 30148.t000065 30156.t000043 30162.t000033 30169.t000004 30169.t000114 30169.t000146 30169.t000244 30169.t000252 30169.t000260 30169.t000292 30169.t000350
30170.t000014 30170.t000046 30170.t000282 30170.t000345 30170.t000463 30170.t000629 30170.t000791 30174.t000321 30174.t000543 30178.t000004 30178.t000014 30184.t000018 30190.t000193 30190.t000194 30190.t000275 30190.t000530 30190.t000551 30204.t000020 30204.t000083 30206.t000017 30221.t000035 30226.t000034 30226.t000052 44525.t000003 44525.t000004
